A KEGG organism pathway
Organism: Chryseobacterium oranimense (Prokaryotes > Bacteria > Bacteroidota > Chryseobacterium)
Projected from a reference pathway through KEGG orthologs, so not all of it need apply to this organism.

Genes:
* mutS (N0B40_15620): DNA mismatch repair protein MutS [K03555]
* N0B40_01705: DNA mismatch repair protein MutS [K07456]
* mutL (N0B40_16245): DNA mismatch repair endonuclease MutL [K03572]
* N0B40_11055: UvrD-helicase domain-containing protein [K03657; EC 5.6.2.4]
* recJ (N0B40_13215): single-stranded-DNA-specific exonuclease RecJ [K07462; EC 3.1.-.-]
* ssb (N0B40_04835): single-stranded DNA-binding protein [K03111]
* dnaE (N0B40_09365): DNA polymerase III subunit alpha [K02337; EC 2.7.7.7]
* dnaN (N0B40_03570): DNA polymerase III subunit beta [K02338; EC 2.7.7.7]
* dnaX (N0B40_07500): DNA polymerase III subunit gamma/tau [K02343; EC 2.7.7.7]
* holA (N0B40_08020): DNA polymerase III subunit delta [K02340; EC 2.7.7.7]
* N0B40_02040: DNA polymerase III subunit delta' [K02341; EC 2.7.7.7]
* N0B40_00020: 3'-5' exonuclease [K02342; EC 2.7.7.7]
* N0B40_04980: 3'-5' exonuclease [K02342; EC 2.7.7.7]
* N0B40_16755: 3'-5' exonuclease [K02342; EC 2.7.7.7]
* ligA (N0B40_10615): NAD-dependent DNA ligase LigA [K01972; EC 6.5.1.2]

This pathway is Mismatch repair - Chryseobacterium oranimense.
KEGG pathway cora03430
Class: Genetic Information Processing > Replication and repair
